A KEGG organism pathway
Organism: Adhaeribacter radiodurans (Prokaryotes > Bacteria > Bacteroidota > Adhaeribacter)
Projected from a reference pathway through KEGG orthologs, so not all of it need apply to this organism.

Reaction sequence 1:
1. 5-Phospho-alpha-D-ribose 1-diphosphate <=> 1-(5-Phospho-D-ribosyl)-ATP. 1-(5-Phospho-D-ribosyl)-ATP + Diphosphate <=> ATP + 5-Phospho-alpha-D-ribose 1-diphosphate (R01071, EC 2.4.2.17). Catalysed by ATP phosphoribosyltransferase: HUW48_10465.
2. 1-(5-Phospho-D-ribosyl)-ATP => Phosphoribosyl-AMP. 1-(5-Phospho-D-ribosyl)-ATP + H2O <=> Phosphoribosyl-AMP + Diphosphate (R04035, EC 3.6.1.31). Catalysed by phosphoribosyl-AMP cyclohydrolase / phosphoribosyl-ATP pyrophosphohydrolase: HUW48_10500.
3. Phosphoribosyl-AMP => 5-(5-Phospho-D-ribosylaminoformimino)-1-(5-phosphoribosyl)-imidazole-4-carboxamide. Phosphoribosyl-AMP + H2O <=> 5-(5-Phospho-D-ribosylaminoformimino)-1-(5-phosphoribosyl)-imidazole-4-carboxamide (R04037, EC 3.5.4.19). Catalysed by phosphoribosyl-AMP cyclohydrolase / phosphoribosyl-ATP pyrophosphohydrolase: HUW48_10500.
4. 5-(5-Phospho-D-ribosylaminoformimino)-1-(5-phosphoribosyl)-imidazole-4-carboxamide <=> N-(5'-Phospho-D-1'-ribulosylformimino)-5-amino-1-(5''-phospho-D-ribosyl)-4-imidazolecarboxamide (R04640, EC 5.3.1.16). Catalysed by phosphoribosylformimino-5-aminoimidazole carboxamide ribotide isomerase: hisA (HUW48_10490).
5. N-(5'-Phospho-D-1'-ribulosylformimino)-5-amino-1-(5''-phospho-D-ribosyl)-4-imidazolecarboxamide => D-erythro-1-(Imidazol-4-yl)glycerol 3-phosphate. N-(5'-Phospho-D-1'-ribulosylformimino)-5-amino-1-(5''-phospho-D-ribosyl)-4-imidazolecarboxamide + L-Glutamine <=> D-erythro-1-(Imidazol-4-yl)glycerol 3-phosphate + 1-(5'-Phosphoribosyl)-5-amino-4-imidazolecarboxamide + L-Glutamate (R04558, EC 4.3.2.10). Catalysed by imidazole glycerol-phosphate synthase subunit HisF: hisF (HUW48_10495); imidazole glycerol-phosphate synthase subunit HisH: hisH (HUW48_10485).
6. D-erythro-1-(Imidazol-4-yl)glycerol 3-phosphate => 3-(Imidazol-4-yl)-2-oxopropyl phosphate. D-erythro-1-(Imidazol-4-yl)glycerol 3-phosphate <=> 3-(Imidazol-4-yl)-2-oxopropyl phosphate + H2O (R03457, EC 4.2.1.19). Catalysed by imidazoleglycerol-phosphate dehydratase / histidinol-phosphatase: hisB (HUW48_10480).
7. 3-(Imidazol-4-yl)-2-oxopropyl phosphate <=> L-Histidinol phosphate. L-Histidinol phosphate + 2-Oxoglutarate <=> 3-(Imidazol-4-yl)-2-oxopropyl phosphate + L-Glutamate (R03243, EC 2.6.1.9). Catalysed by histidinol-phosphate aminotransferase: hisC (HUW48_10475), HUW48_25510.
8. L-Histidinol phosphate => L-Histidinol. L-Histidinol phosphate + H2O <=> L-Histidinol + Orthophosphate (R03013, EC 3.1.3.15). Catalysed by imidazoleglycerol-phosphate dehydratase / histidinol-phosphatase: hisB.
9. L-Histidinol => L-Histidinal. L-Histidinol + NAD+ <=> L-Histidinal + NADH + H+ (R03012, EC 1.1.1.23). Catalysed by histidinol dehydrogenase: hisD (HUW48_10470).
10. L-Histidinal => L-Histidine. L-Histidinal + H2O + NAD+ <=> L-Histidine + NADH + H+ (R01163, EC 1.1.1.23). Catalysed by histidinol dehydrogenase: hisD.

Further reactions:
- L-Histidine => Urocanate. L-Histidine <=> Urocanate + Ammonia (R01168, EC 4.3.1.3). Catalysed by histidine ammonia-lyase: HUW48_13255.
- N-Formimino-L-glutamate => L-Glutamate. N-Formimino-L-glutamate + H2O <=> L-Glutamate + Formamide (R02285, EC 3.5.3.8). Catalysed by formiminoglutamase: HUW48_02765.
- L-Histidine => Hercynine. L-Histidine + 3 S-Adenosyl-L-methionine + H+ <=> Hercynine + 3 S-Adenosyl-L-homocysteine (R01169, EC 2.1.1.44). Catalysed by L-histidine Nalpha-methyltransferase: egtD (HUW48_10820).
- N-Methylhistamine => Methylimidazole acetaldehyde. N-Methylhistamine + H2O + Oxygen <=> Methylimidazole acetaldehyde + Ammonia + Hydrogen peroxide (R04674, EC 1.4.3.4). Catalysed by monoamine oxidase: HUW48_08545, HUW48_25515.

The pathway described above: Histidine metabolism - Adhaeribacter radiodurans
KEGG pathway add00340
Class: Metabolism > Amino acid metabolism

Modules complete in this genome:
- Histidine biosynthesis, PRPP => histidine (M00026)
